L-cysteine biosynthesis in Polymorphum gilvum SL003B-26A1

Class: Amino-acid biosynthesis. Proteins placed by automatic annotation (unreviewed entries).

Sub-pathway: L-cysteine from L-serine
Step 1 of 2: serine O-acetyltransferase (EC 2.3.1.30). Genes: cysE (SL003B_1629, F2J515)
  L-serine + acetyl-CoA = O-acetyl-L-serine + CoA [RHEA:24560]
